Organism: Aquilegia oxysepala
Source: MapMan bin assignment (PLAZA 5.0)

Genes assigned to this bin (2):
- Aqoxy2G02426
- Aqoxy7G02115

MapMan bin: External stimuli response > light > UV-B light > transcriptional regulator (HY5)
Identifier: 26.1.3.2
Parent bin: External stimuli response > light > UV-B light
